L-lysine degradation via saccharopine pathway in Crateriforma conspicua

Class: Amino-acid degradation. Proteins placed by automatic annotation (unreviewed entries).

Sub-pathway: glutaryl-CoA from L-lysine
Step 6 of 6: dihydrolipoyllysine-residue succinyltransferase (EC 2.3.1.61). Genes: sucB (Pan14r_05900, A0A5C5XY55)
  N(6)-[(R)-dihydrolipoyl]-L-lysyl-[protein] + succinyl-CoA = N(6)-[(R)-S(8)-succinyldihydrolipoyl]-L-lysyl-[protein] + CoA [RHEA:15213]
